EMBL GEMs Janibacter anophelis NBRC 107843: 4 hydroxyphenylacetate catabolism
Organism: Janibacter anophelis NBRC 107843
8 reactions and 7 genes.
The model file names no subsystems; reactions are grouped by the subsystem or pathway that their identifiers have in BiGG, VMH, KEGG or MetaCyc, so a group may be only a fragment of its pathway.

- Flavin adenine dinucleotide reduced + O2 + 4-Hydroxyphenylacetate → Flavin adenine dinucleotide oxidized + H2O + 3-4-Dihydroxyphenylacetate in the cytosol. 4 hydroxyphenylacetate 3 monooxygenase FADH2 (EC 1.14.14.9), encoded by WP_068319675.1.
- O2 + 3-4-Dihydroxyphenylacetate → H+ + 2-Hydroxy-5-carboxymethylmuconate-Semialdehyde in the cytosol. 3 4 dihydroxyphenylacetate 2 3 dioxygenase (EC 1.13.11.15), no gene assigned.
- H2O + Nicotinamide adenine dinucleotide + 2-Hydroxy-5-carboxymethylmuconate-Semialdehyde → 2 H+ + Nicotinamide adenine dinucleotide - reduced + 5-Carboxymethyl-2-hydroxymuconate in the cytosol. 4 carboxy 2 hydroxymuconate 6 semialdehyde dehydrogenase (EC 1.2.1.60), encoded by WP_068318754.1.
- 5-Carboxymethyl-2-hydroxymuconate → 5-Carboxy-2-oxohept-3-enedioate in the cytosol. 5 carboxymethyl 2 hydroxymuconate delta isomerase (EC 5.3.3.10), no gene assigned.
- H+ + 5-Carboxy-2-oxohept-3-enedioate → CO2 + 2-Hydroxyhepta-2-4-dienedioate in the cytosol. 5 carboxy 2 oxohept 3 enedioate decarboxylation, encoded by WP_068312528.1.
- H2O + 2-Hydroxyhepta-2-4-dienedioate → 4-Hydroxy-2-ketopimelate in the cytosol. 2hh24dd hydratase, encoded by WP_068318762.1.
- 4-Hydroxy-2-ketopimelate → Pyruvate + Succinic semialdehyde in the cytosol. 4h2kpi Lyase (EC 4.1.2.52), encoded by WP_068313225.1.
- H+ + Nicotinamide adenine dinucleotide - reduced + O2 + 4-Hydroxyphenylacetate → H2O + Nicotinamide adenine dinucleotide + 3-4-Dihydroxyphenylacetate in the cytosol. 4 hydroxyphenylacetate 3 monooxygenase nadh (EC 1.14.14.9), encoded by WP_068317516.1 or WP_068319675.1 or WP_084360156.1.